Gut microbiome atlas model msp_0997: Pentose and glucuronate interconversions
Organism: unclassified Prevotella (metagenomic species pangenome msp_0997)
12 reactions.
The model file names no subsystems; reactions are grouped by the subsystem or pathway that their identifiers have in BiGG, VMH, KEGG or MetaCyc, so a group may be only a fragment of its pathway.

- UTP + Glucose-1-phosphate <-> PPi + UDP-glucose in the cytosol. UTP:alpha-D-glucose-1-phosphate uridylyltransferase (EC 2.7.7.9), no gene assigned.
- H2O + 2 NAD + UDP-glucose -> 2 NADH + 3 H+ + UDPglucuronate in the cytosol. UDPglucose:NAD+ oxidoreductase (EC 1.1.1.22), no gene assigned.
- UDPglucuronate + ROH <-> UDP + Glucuronide in the cytosol. UDPglucuronate beta-D-glucuronosyltransferase (acceptor-unspecific) (EC 2.4.1.17), no gene assigned.
- NADP + Xylose <-> NADPH + H+ + D-Xylonolactone in the cytosol. D-xylose:NADP+ 1-oxidoreductase (EC 1.1.1.179), no gene assigned.
- ATP + D-Ribulose -> ADP + D-Ribulose5-phosphate in the cytosol. ATP:D-ribulose 5-phosphotransferase (EC 2.7.1.16, 2.7.1.47), no gene assigned.
- D-Altronate -> H2O + 2-keto-3-deoxygluconate in the cytosol. D-Altronate hydro-lyase (EC 4.2.1.7), no gene assigned.
- ATP + D-Lyxulose -> ADP + D-Xylulose5-phosphate in the cytosol. ATP:D-xylulose 5-phosphotransferase (EC 2.7.1.17), no gene assigned.
- L-ribulose-5-phosphate <-> D-Xylulose5-phosphate in the cytosol. L-ribulose-5-phosphate 4-epimerase (EC 5.1.3.4), no gene assigned.
- L-Arabinose <-> L-Ribulose in the cytosol. L-Arabinose ketol-isomerase (EC 5.3.1.4), no gene assigned.
- ATP + L-Ribulose -> ADP + L-ribulose-5-phosphate in the cytosol. ATP:L-ribulose 5-phosphotransferase (EC 2.7.1.16), no gene assigned.
- ATP + L-Lyxulose <-> ADP + L-Xylulose 1-phosphate in the cytosol. ATP:L-rhamnulose 1-phosphotransferase (EC 2.7.1.5), no gene assigned.
- L-Xylulose 1-phosphate -> Glycerone-phosphate + Glycolaldehyde in the cytosol. L-Xylulose 1-phosphate lactaldehyde-lyase (EC 4.1.2.19), no gene assigned.